L-asparagine biosynthesis in Aedoeadaptatus nemausensis

Class: Amino-acid biosynthesis. Proteins placed by automatic annotation (unreviewed entries).

Sub-pathway: L-asparagine from L-aspartate (ammonia route)
Step 1 of 1: aspartate--ammonia ligase (EC 6.3.1.1). Genes: asnA (PEPNEM18_00345, A0A6V6XZW5)
  L-aspartate + NH4(+) + ATP = L-asparagine + AMP + diphosphate + H(+) [RHEA:11372]
